Organism: Bombilactobacillus apium. Proteins placed by automatic annotation (unreviewed entries).

Sub-pathway: CoA from (R)-pantothenate
Step 1 of 5: pantothenate kinase (EC 2.7.1.33). Genes: coaA (HU830_03090, A0A850R6A0)
  (R)-pantothenate + ATP = (R)-4'-phosphopantothenate + ADP + H(+) [RHEA:16373]
Step 3 of 5: phosphopantothenoylcysteine decarboxylase (EC 4.1.1.36); phosphopantothenate--cysteine ligase (CTP) (EC 6.3.2.5). Genes: coaBC (HU830_03115, A0A850R5P5)
  N-[(R)-4-phosphopantothenoyl]-L-cysteine + H(+) = (R)-4'-phosphopantetheine + CO2 [RHEA:16793]
  (R)-4'-phosphopantothenate + L-cysteine + CTP = N-[(R)-4-phosphopantothenoyl]-L-cysteine + CMP + diphosphate + H(+) [RHEA:19397]
Step 4 of 5: pantetheine-phosphate adenylyltransferase (EC 2.7.7.3). Genes: coaD (HU830_00615, A0A850R544)
  (R)-4'-phosphopantetheine + ATP + H(+) = 3'-dephospho-CoA + diphosphate [RHEA:19801]
Step 5 of 5: dephospho-CoA kinase (EC 2.7.1.24). Genes: coaE (HU830_06970, A0A850R3E9)
  3'-dephospho-CoA + ATP = ADP + CoA + H(+) [RHEA:18245]

Pathway: coenzyme A biosynthesis (cofactor biosynthesis) in Bombilactobacillus apium.
